Organism: Musa acuminata
Source: PlantRegMap
Method: promoter scan with the factor's binding motif, no further support

Genes with the motif in their promoter (1292):
GSMUA_Achr4G03650_001, GSMUA_Achr10G06210_001, GSMUA_Achr3G12380_001, GSMUA_Achr10G18020_001, GSMUA_Achr9G01670_001, GSMUA_Achr7G07150_001, GSMUA_Achr1G22050_001, GSMUA_Achr8G13870_001, GSMUA_Achr5G16660_001, GSMUA_Achr10G29670_001, GSMUA_Achr11G03330_001, GSMUA_Achr11G11590_001, GSMUA_Achr2G09040_001, GSMUA_Achr8G02430_001, GSMUA_Achr11G09460_001, GSMUA_Achr8G22300_001, GSMUA_Achr10G24530_001, GSMUA_Achr2G06200_001, GSMUA_Achr6G13630_001, GSMUA_Achr1G23020_001, GSMUA_Achr5G07060_001, GSMUA_Achr7G19290_001, GSMUA_Achr10G05950_001, GSMUA_Achr8G19810_001, GSMUA_Achr3G21790_001,
GSMUA_Achr1G04910_001, GSMUA_Achr10G00660_001, GSMUA_Achr5G15010_001, GSMUA_Achr4G27810_001, GSMUA_Achr9G13632_001, GSMUA_Achr11G12450_001, GSMUA_AchrUn_randomG11260_001, GSMUA_Achr6G05790_001, GSMUA_Achr7G10120_001, GSMUA_Achr8G29790_001, GSMUA_Achr9G23930_001, GSMUA_Achr6G23210_001, GSMUA_Achr4G24150_001, GSMUA_Achr2G06390_001, GSMUA_Achr4G10692_001, GSMUA_Achr2G04120_001, GSMUA_Achr4G23150_001, GSMUA_Achr5G21820_001, GSMUA_Achr7G13120_001, GSMUA_Achr7G26110_001, GSMUA_Achr1G02570_001, GSMUA_Achr2G15530_001, GSMUA_Achr6G34670_001, GSMUA_Achr1G26790_001, GSMUA_Achr11G09120_001,
GSMUA_Achr1G15270_001, GSMUA_Achr5G05360_001, GSMUA_Achr10G21042_001, GSMUA_Achr1G03220_001, GSMUA_Achr4G16760_001, GSMUA_Achr6G01090_001, GSMUA_Achr7G25010_001, GSMUA_Achr10G22050_001, GSMUA_Achr9G04760_001, GSMUA_Achr3G29360_001, GSMUA_Achr9G03780_001, GSMUA_Achr4G27540_001, GSMUA_Achr1G03610_001, GSMUA_Achr8G32650_001, GSMUA_Achr10G01880_001, GSMUA_Achr8G27280_001, GSMUA_Achr6G02810_001, GSMUA_Achr10G17930_001, GSMUA_Achr7G16120_001, GSMUA_Achr7G25590_001, GSMUA_AchrUn_randomG16080_001, GSMUA_Achr9G02260_001, GSMUA_AchrUn_randomG10790_001, GSMUA_Achr10G24750_001, GSMUA_Achr10G27140_001,
GSMUA_AchrUn_randomG27460_001, GSMUA_Achr3G20580_001, GSMUA_Achr10G23040_001, GSMUA_AchrUn_randomG26930_001, GSMUA_Achr6G14790_001, GSMUA_AchrUn_randomG24170_001, GSMUA_Achr11G00400_001, GSMUA_Achr7G23810_001, GSMUA_Achr5G23670_001, GSMUA_Achr7G12830_001, GSMUA_Achr11G14150_001, GSMUA_Achr4G01520_001, GSMUA_Achr4G13970_001, GSMUA_AchrUn_randomG17580_001, GSMUA_Achr9G08260_001, GSMUA_Achr5G12920_001, GSMUA_AchrUn_randomG20640_001, GSMUA_Achr4G06240_001, GSMUA_Achr9G19560_001, GSMUA_Achr8G21140_001, GSMUA_Achr1G03850_001, GSMUA_Achr4G13010_001, GSMUA_Achr8G24130_001, GSMUA_AchrUn_randomG13990_001, GSMUA_Achr4G32990_001,
GSMUA_Achr5G04100_001, GSMUA_Achr2G15930_001, GSMUA_Achr8G26370_001, GSMUA_Achr9G18680_001, GSMUA_Achr8G14640_001, GSMUA_Achr10G05910_001, GSMUA_Achr3G27620_001, GSMUA_Achr6G32460_001, GSMUA_Achr5G03250_001, GSMUA_Achr6G24900_001, GSMUA_Achr9G19000_001, GSMUA_Achr8G20060_001, GSMUA_Achr9G17830_001, GSMUA_Achr4G22950_001, GSMUA_Achr3G15480_001, GSMUA_Achr8G04690_001, GSMUA_Achr9G15530_001, GSMUA_Achr6G21000_001, GSMUA_Achr10G28800_001, GSMUA_Achr5G15740_001, GSMUA_Achr7G05880_001, GSMUA_Achr10G10580_001, GSMUA_Achr3G24010_001, GSMUA_AchrUn_randomG16750_001, GSMUA_Achr9G16300_001,
GSMUA_Achr7G08120_001, GSMUA_Achr11G14790_001, GSMUA_Achr8G24450_001, GSMUA_Achr6G03370_001, GSMUA_Achr7G23200_001, GSMUA_Achr7G06090_001, GSMUA_Achr4G22710_001, GSMUA_Achr9G09770_001, GSMUA_Achr10G01060_001, GSMUA_Achr4G07770_001, GSMUA_Achr11G05370_001, GSMUA_Achr2G05410_001, GSMUA_Achr10G10450_001, GSMUA_Achr8G28050_001, GSMUA_Achr8G02530_001, GSMUA_Achr11G23010_001, GSMUA_Achr9G26770_001, GSMUA_Achr3G17720_001, GSMUA_Achr4G19280_001, GSMUA_Achr2G20040_001, GSMUA_Achr5G09540_001, GSMUA_Achr8G07530_001, GSMUA_Achr7G08210_001, GSMUA_Achr7G13970_001, GSMUA_Achr9G29390_001,
GSMUA_Achr1G00960_001, GSMUA_Achr10G14000_001, GSMUA_Achr1G06500_001, GSMUA_Achr7G24000_001, GSMUA_Achr8G16000_001, GSMUA_Achr8G04900_001, GSMUA_Achr5G04230_001, GSMUA_Achr2G06290_001, GSMUA_Achr10G25500_001, GSMUA_Achr4G14250_001, GSMUA_Achr2G07880_001, GSMUA_Achr1G07210_001, GSMUA_Achr7G12400_001, GSMUA_Achr4G20560_001, GSMUA_Achr2G20850_001, GSMUA_Achr8G15610_001, GSMUA_Achr5G23660_001, GSMUA_AchrUn_randomG25220_001, GSMUA_Achr1G13170_001, GSMUA_Achr6G18700_001, GSMUA_Achr5G14320_001, GSMUA_Achr1G27990_001, GSMUA_Achr2G07810_001, GSMUA_Achr4G13690_001, GSMUA_Achr11G14170_001,
GSMUA_Achr5G22990_001, GSMUA_Achr4G09220_001, GSMUA_Achr3G23760_001, GSMUA_Achr7G08250_001, GSMUA_Achr6G14420_001, GSMUA_Achr8G04820_001, GSMUA_Achr4G16560_001, GSMUA_Achr5G09550_001, GSMUA_Achr1G18840_001, GSMUA_Achr1G01750_001, GSMUA_Achr1G19610_001, GSMUA_Achr11G11220_001, GSMUA_Achr6G05590_001, GSMUA_Achr6G05370_001, GSMUA_Achr9G23650_001, GSMUA_Achr11G23070_001, GSMUA_Achr2G11220_001, GSMUA_Achr8G33130_001, GSMUA_Achr6G04670_001, GSMUA_Achr8G04470_001, GSMUA_Achr10G14320_001, GSMUA_Achr5G08140_001, GSMUA_Achr7G26860_001, GSMUA_Achr1G09530_001, GSMUA_Achr11G22260_001,
GSMUA_Achr6G35530_001, GSMUA_Achr7G03720_001, GSMUA_Achr6G02800_001, GSMUA_Achr11G25390_001, GSMUA_Achr8G27210_001, GSMUA_Achr3G30790_001, GSMUA_Achr3G11310_001, GSMUA_Achr5G25140_001, GSMUA_Achr10G12220_001, GSMUA_Achr6G05380_001, GSMUA_Achr3G23340_001, GSMUA_Achr6G16830_001, GSMUA_Achr1G02720_001, GSMUA_Achr10G12040_001, GSMUA_Achr5G15880_001, GSMUA_Achr7G09190_001, GSMUA_Achr7G24310_001, GSMUA_Achr7G20200_001, GSMUA_Achr2G07090_001, GSMUA_Achr10G21450_001, GSMUA_Achr10G10040_001, GSMUA_Achr2G18540_001, GSMUA_Achr9G22220_001, GSMUA_Achr11G01770_001, GSMUA_Achr5G17680_001,
GSMUA_Achr11G07680_001, GSMUA_Achr3G28970_001, GSMUA_Achr2G17730_001, GSMUA_Achr8G21190_001, GSMUA_Achr10G06670_001, GSMUA_Achr9G17590_001, GSMUA_Achr8G32740_001, GSMUA_Achr8G22720_001, GSMUA_Achr1G19170_001, GSMUA_Achr2G08530_001, GSMUA_Achr11G23230_001, GSMUA_Achr9G04730_001, GSMUA_Achr5G15460_001, GSMUA_Achr11G17550_001, GSMUA_Achr5G12940_001, GSMUA_AchrUn_randomG28210_001, GSMUA_Achr11G22830_001, GSMUA_Achr2G03380_001, GSMUA_Achr10G03310_001, GSMUA_Achr5G04580_001, GSMUA_Achr3G09370_001, GSMUA_Achr9G01060_001, GSMUA_Achr8G21350_001, GSMUA_Achr9G06740_001, GSMUA_Achr10G10680_001,
GSMUA_Achr9G08590_001, GSMUA_Achr1G10790_001, GSMUA_Achr2G04500_001, GSMUA_Achr1G19630_001, GSMUA_Achr5G04980_001, GSMUA_Achr10G21280_001, GSMUA_Achr1G27800_001, GSMUA_Achr11G08020_001, GSMUA_Achr10G30900_001, GSMUA_Achr11G19810_001, GSMUA_Achr10G03930_001, GSMUA_Achr11G24140_001, GSMUA_Achr7G26880_001, GSMUA_AchrUn_randomG00970_001, GSMUA_Achr8G20170_001, GSMUA_Achr7G17730_001, GSMUA_Achr4G06460_001, GSMUA_Achr6G06750_001, GSMUA_AchrUn_randomG15910_001, GSMUA_Achr2G06280_001, GSMUA_Achr10G03240_001, GSMUA_Achr10G23220_001, GSMUA_Achr6G29390_001, GSMUA_Achr6G13770_001, GSMUA_Achr1G06040_001,
GSMUA_Achr5G19910_001, GSMUA_Achr8G01190_001, GSMUA_Achr5G05040_001, GSMUA_Achr4G03470_001, GSMUA_Achr1G25630_001, GSMUA_Achr4G03620_001, GSMUA_Achr1G11290_001, GSMUA_Achr3G01120_001, GSMUA_Achr11G07580_001, GSMUA_Achr3G07790_001, GSMUA_Achr4G13710_001, GSMUA_Achr3G02600_001, GSMUA_Achr8G20200_001, GSMUA_AchrUn_randomG00240_001, GSMUA_Achr6G03510_001, GSMUA_Achr8G02800_001, GSMUA_Achr5G28650_001, GSMUA_Achr9G04400_001, GSMUA_Achr1G19350_001, GSMUA_Achr3G02000_001, GSMUA_Achr10G21440_001, GSMUA_Achr5G12580_001, GSMUA_Achr4G14030_001, GSMUA_Achr3G25160_001, GSMUA_Achr5G03080_001,
GSMUA_Achr7G15920_001, GSMUA_Achr8G28040_001, GSMUA_Achr9G18580_001, GSMUA_Achr11G04110_001, GSMUA_AchrUn_randomG14020_001, GSMUA_Achr5G25890_001, GSMUA_AchrUn_randomG09510_001, GSMUA_Achr11G17670_001, GSMUA_Achr8G31850_001, GSMUA_Achr8G07410_001, GSMUA_Achr9G00590_001, GSMUA_Achr1G11690_001, GSMUA_Achr5G15710_001, GSMUA_Achr6G06180_001, GSMUA_Achr4G23480_001, GSMUA_Achr4G05130_001, GSMUA_Achr10G04730_001, GSMUA_Achr10G01820_001, GSMUA_Achr3G14410_001, GSMUA_Achr7G02380_001, GSMUA_Achr2G14160_001, GSMUA_Achr4G14950_001, GSMUA_Achr9G05020_001, GSMUA_Achr7G15650_001, GSMUA_Achr11G14190_001,
GSMUA_Achr3G13060_001, GSMUA_Achr1G02750_001, GSMUA_Achr1G01010_001, GSMUA_Achr3G17530_001, GSMUA_Achr2G06450_001, GSMUA_Achr2G04540_001, GSMUA_Achr9G22800_001, GSMUA_AchrUn_randomG16540_001, GSMUA_Achr5G29010_001, GSMUA_Achr10G25510_001, GSMUA_Achr2G15140_001, GSMUA_Achr5G22290_001, GSMUA_Achr2G16670_001, GSMUA_Achr3G29320_001, GSMUA_Achr8G13880_001, GSMUA_Achr7G08330_001, GSMUA_Achr9G00150_001, GSMUA_Achr3G06470_001, GSMUA_Achr3G03640_001, GSMUA_Achr6G06260_001, GSMUA_Achr5G06780_001, GSMUA_Achr8G00830_001, GSMUA_Achr8G24470_001, GSMUA_Achr9G24330_001, GSMUA_Achr1G26900_001,
GSMUA_Achr1G13470_001, GSMUA_Achr3G14300_001, GSMUA_Achr1G12970_001, GSMUA_Achr4G07580_001, GSMUA_Achr6G33090_001, GSMUA_Achr9G17630_001, GSMUA_Achr6G14920_001, GSMUA_Achr6G35990_001, GSMUA_Achr3G31670_001, GSMUA_Achr11G13100_001, GSMUA_Achr1G09860_001, GSMUA_Achr1G21750_001, GSMUA_Achr1G23290_001, GSMUA_Achr5G12510_001, GSMUA_Achr8G30690_001, GSMUA_Achr1G25080_001, GSMUA_Achr4G05210_001, GSMUA_Achr1G00430_001, GSMUA_Achr1G11860_001, GSMUA_Achr6G21960_001, GSMUA_Achr9G02410_001, GSMUA_Achr8G01770_001, GSMUA_Achr8G24080_001, GSMUA_Achr11G15850_001, GSMUA_Achr2G03950_001,
GSMUA_Achr8G10390_001, GSMUA_Achr5G19450_001, GSMUA_Achr9G20850_001, GSMUA_AchrUn_randomG12490_001, GSMUA_AchrUn_randomG18580_001, GSMUA_Achr8G12140_001, GSMUA_Achr2G14080_001, GSMUA_Achr7G15840_001, GSMUA_Achr6G23710_001, GSMUA_Achr6G06870_001, GSMUA_Achr10G09360_001, GSMUA_Achr9G03680_001, GSMUA_Achr3G07210_001, GSMUA_Achr2G13820_001, GSMUA_Achr9G25910_001, GSMUA_Achr3G19580_001, GSMUA_Achr5G04130_001, GSMUA_Achr5G18240_001, GSMUA_AchrUn_randomG05810_001, GSMUA_Achr11G07650_001, GSMUA_Achr4G27820_001, GSMUA_Achr10G08950_001, GSMUA_AchrUn_randomG12950_001, GSMUA_Achr1G20610_001, GSMUA_Achr3G29250_001,
GSMUA_Achr10G16060_001, GSMUA_Achr11G01250_001, GSMUA_Achr3G08120_001, GSMUA_Achr10G31440_001, GSMUA_Achr6G31360_001, GSMUA_Achr1G00130_001, GSMUA_Achr4G07930_001, GSMUA_Achr5G28160_001, GSMUA_Achr9G30490_001, GSMUA_Achr6G21530_001, GSMUA_Achr8G30650_001, GSMUA_Achr9G15100_001, GSMUA_Achr11G21620_001, GSMUA_Achr3G00410_001, GSMUA_Achr11G19070_001, GSMUA_AchrUn_randomG16030_001, GSMUA_Achr9G28050_001, GSMUA_Achr7G17970_001, GSMUA_Achr3G24160_001, GSMUA_Achr2G05800_001, GSMUA_Achr9G12190_001, GSMUA_Achr9G23690_001, GSMUA_Achr9G15940_001, GSMUA_Achr3G08180_001, GSMUA_Achr8G17310_001,
GSMUA_AchrUn_randomG01940_001, GSMUA_Achr6G09970_001, GSMUA_Achr11G18350_001, GSMUA_Achr9G02540_001, GSMUA_Achr11G20380_001, GSMUA_Achr10G09440_001, GSMUA_Achr10G27610_001, GSMUA_Achr1G04210_001, GSMUA_Achr10G24730_001, GSMUA_Achr6G28820_001, GSMUA_Achr9G21600_001, GSMUA_Achr5G06570_001, GSMUA_Achr9G19860_001, GSMUA_Achr6G24450_001, GSMUA_Achr10G23760_001, GSMUA_Achr5G20900_001, GSMUA_Achr1G10800_001, GSMUA_Achr1G24690_001, GSMUA_Achr11G23450_001, GSMUA_Achr11G11260_001, GSMUA_AchrUn_randomG08550_001, GSMUA_Achr6G22140_001, GSMUA_Achr5G04790_001, GSMUA_Achr11G13020_001, GSMUA_Achr1G18440_001,
GSMUA_Achr11G26040_001, GSMUA_Achr10G22920_001, GSMUA_Achr4G06010_001, GSMUA_Achr7G24510_001, GSMUA_Achr4G07590_001, GSMUA_Achr1G05280_001, GSMUA_AchrUn_randomG04220_001, GSMUA_Achr8G01840_001, GSMUA_Achr1G19690_001, GSMUA_Achr11G00260_001, GSMUA_Achr4G13910_001, GSMUA_Achr1G28240_001, GSMUA_Achr6G27650_001, GSMUA_Achr5G16270_001, GSMUA_Achr9G22050_001, GSMUA_Achr10G28920_001, GSMUA_Achr4G27220_001, GSMUA_Achr7G00870_001, GSMUA_Achr4G00050_001, GSMUA_Achr7G23220_001, GSMUA_Achr3G12160_001, GSMUA_Achr11G20540_001, GSMUA_Achr6G35620_001, GSMUA_Achr11G02630_001, GSMUA_Achr9G01740_001,
GSMUA_Achr6G16715_001, GSMUA_Achr7G26960_001, GSMUA_Achr8G30130_001, GSMUA_Achr2G07940_001, GSMUA_Achr10G26880_001, GSMUA_Achr1G24030_001, GSMUA_Achr1G03230_001, GSMUA_Achr10G09520_001, GSMUA_Achr10G11310_001, GSMUA_Achr5G13310_001, GSMUA_Achr5G14690_001, GSMUA_Achr2G05080_001, GSMUA_Achr3G08110_001, GSMUA_Achr4G33140_001, GSMUA_Achr9G18370_001, GSMUA_Achr9G07100_001, GSMUA_Achr2G09260_001, GSMUA_Achr10G19190_001, GSMUA_Achr7G22770_001, GSMUA_Achr9G29370_001, GSMUA_Achr8G04960_001, GSMUA_Achr4G24940_001, GSMUA_Achr5G10170_001, GSMUA_Achr4G02690_001, GSMUA_Achr2G17490_001,
GSMUA_AchrUn_randomG25620_001, GSMUA_Achr7G14170_001, GSMUA_Achr10G12320_001, GSMUA_Achr10G26320_001, GSMUA_Achr8G17470_001, GSMUA_Achr8G11870_001, GSMUA_Achr3G24630_001, GSMUA_Achr3G17020_001, GSMUA_Achr7G08270_001, GSMUA_Achr7G22260_001, GSMUA_Achr9G01560_001, GSMUA_Achr1G21830_001, GSMUA_AchrUn_randomG27030_001, GSMUA_Achr5G24202_001, GSMUA_Achr11G03160_001, GSMUA_Achr7G23900_001, GSMUA_Achr10G06780_001, GSMUA_Achr6G32830_001, GSMUA_Achr7G24130_001, GSMUA_Achr2G06090_001, GSMUA_Achr11G24070_001, GSMUA_Achr11G14640_001, GSMUA_Achr2G17720_001, GSMUA_Achr8G32560_001, GSMUA_Achr3G15550_001,
GSMUA_Achr6G28790_001, GSMUA_Achr11G06220_001, GSMUA_Achr10G29390_001, GSMUA_Achr8G33550_001, GSMUA_Achr7G11160_001, GSMUA_Achr6G03220_001, GSMUA_Achr9G01250_001, GSMUA_Achr9G04370_001, GSMUA_Achr11G16350_001, GSMUA_Achr9G06180_001, GSMUA_Achr5G26510_001, GSMUA_Achr7G09070_001, GSMUA_Achr8G32500_001, GSMUA_Achr4G28670_001, GSMUA_Achr8G12590_001, GSMUA_Achr2G21280_001, GSMUA_Achr11G08500_001, GSMUA_Achr2G01990_001, GSMUA_Achr6G36320_001, GSMUA_Achr2G08330_001, GSMUA_Achr9G04480_001, GSMUA_Achr1G13680_001, GSMUA_Achr8G11300_001, GSMUA_Achr9G13940_001, GSMUA_Achr3G04442_001,
GSMUA_Achr5G28710_001, GSMUA_Achr10G00470_001, GSMUA_Achr2G19210_001, GSMUA_Achr6G02680_001, GSMUA_Achr10G11380_001, GSMUA_Achr2G21550_001, GSMUA_Achr3G16550_001, GSMUA_AchrUn_randomG16410_001, GSMUA_Achr8G21230_001, GSMUA_Achr4G25110_001, GSMUA_Achr4G02440_001, GSMUA_Achr6G30970_001, GSMUA_Achr4G29410_001, GSMUA_Achr4G03730_001, GSMUA_Achr8G16100_001, GSMUA_Achr3G11260_001, GSMUA_Achr6G05340_001, GSMUA_Achr8G04050_001, GSMUA_Achr10G20980_001, GSMUA_Achr2G07370_001, GSMUA_Achr6G32690_001, GSMUA_Achr4G16340_001, GSMUA_Achr2G09310_001, GSMUA_Achr9G01260_001, GSMUA_Achr11G17880_001,
GSMUA_AchrUn_randomG09120_001, GSMUA_Achr4G10080_001, GSMUA_Achr7G00820_001, GSMUA_Achr8G10070_001, GSMUA_Achr8G07700_001, GSMUA_Achr1G08830_001, GSMUA_Achr10G17520_001, GSMUA_Achr3G07350_001, GSMUA_Achr2G03700_001, GSMUA_Achr10G23110_001, GSMUA_Achr9G07620_001, GSMUA_Achr1G19840_001, GSMUA_Achr5G12280_001, GSMUA_Achr9G25250_001, GSMUA_Achr1G02100_001, GSMUA_Achr8G18480_001, GSMUA_Achr10G00890_001, GSMUA_Achr11G20840_001, GSMUA_Achr7G06830_001, GSMUA_Achr4G05480_001, GSMUA_Achr2G03250_001, GSMUA_Achr7G23440_001, GSMUA_Achr8G05500_001, GSMUA_Achr6G00950_001, GSMUA_Achr7G14230_001,
GSMUA_Achr7G13890_001, GSMUA_Achr11G04420_001, GSMUA_Achr5G21970_001, GSMUA_Achr4G02120_001, GSMUA_Achr1G09540_001, GSMUA_Achr6G03230_001, GSMUA_Achr7G11220_001, GSMUA_Achr1G22830_001, GSMUA_Achr10G10810_001, GSMUA_Achr5G14870_001, GSMUA_Achr5G22800_001, GSMUA_Achr2G09920_001, GSMUA_Achr5G14230_001, GSMUA_AchrUn_randomG06770_001, GSMUA_Achr10G19180_001, GSMUA_Achr8G27590_001, GSMUA_Achr1G21390_001, GSMUA_Achr3G00550_001, GSMUA_Achr10G30860_001, GSMUA_Achr4G25770_001, GSMUA_Achr1G13330_001, GSMUA_Achr6G04430_001, GSMUA_Achr3G05530_001, GSMUA_Achr2G09030_001, GSMUA_Achr8G07590_001,
GSMUA_Achr8G32050_001, GSMUA_Achr9G17280_001, GSMUA_Achr9G05100_001, GSMUA_AchrUn_randomG17440_001, GSMUA_Achr5G18260_001, GSMUA_Achr11G14750_001, GSMUA_Achr4G12020_001, GSMUA_Achr6G11600_001, GSMUA_Achr7G02170_001, GSMUA_Achr5G00290_001, GSMUA_Achr11G22070_001, GSMUA_Achr6G03130_001, GSMUA_Achr9G05450_001, GSMUA_Achr9G15800_001, GSMUA_AchrUn_randomG07990_001, GSMUA_Achr10G05560_001, GSMUA_Achr5G02026_001, GSMUA_Achr8G16550_001, GSMUA_Achr6G14620_001, GSMUA_Achr1G27450_001, GSMUA_Achr8G29380_001, GSMUA_Achr8G19870_001, GSMUA_Achr8G06760_001, GSMUA_Achr1G21050_001, GSMUA_AchrUn_randomG02620_001,
GSMUA_Achr3G24260_001, GSMUA_Achr6G29780_001, GSMUA_Achr4G14510_001, GSMUA_Achr1G19400_001, GSMUA_Achr3G06140_001, GSMUA_Achr4G01510_001, GSMUA_Achr2G19370_001, GSMUA_Achr6G24940_001, GSMUA_Achr3G28920_001, GSMUA_Achr11G12150_001, GSMUA_Achr4G18210_001, GSMUA_Achr10G27070_001, GSMUA_Achr11G12800_001, GSMUA_AchrUn_randomG16920_001, GSMUA_Achr11G04080_001, GSMUA_Achr5G15030_001, GSMUA_Achr5G22670_001, GSMUA_Achr1G23110_001, GSMUA_Achr11G23870_001, GSMUA_Achr5G14080_001, GSMUA_Achr11G18530_001, GSMUA_Achr11G26670_001, GSMUA_AchrUn_randomG16380_001, GSMUA_Achr10G04450_001, GSMUA_Achr3G08300_001,
GSMUA_Achr11G24010_001, GSMUA_Achr5G28950_001, GSMUA_Achr4G32420_001, GSMUA_Achr4G12940_001, GSMUA_Achr11G25960_001, GSMUA_Achr1G01930_001, GSMUA_Achr9G16910_001, GSMUA_Achr9G06520_001, GSMUA_AchrUn_randomG10870_001, GSMUA_Achr7G00590_001, GSMUA_Achr3G13580_001, GSMUA_Achr7G25830_001, GSMUA_Achr8G08620_001, GSMUA_Achr11G22380_001, GSMUA_Achr8G00330_001, GSMUA_Achr6G11360_001, GSMUA_Achr10G07890_001, GSMUA_Achr8G20050_001, GSMUA_Achr9G18360_001, GSMUA_Achr9G00410_001, GSMUA_Achr6G25180_001, GSMUA_Achr4G18880_001, GSMUA_Achr11G00550_001, GSMUA_Achr6G02840_001, GSMUA_Achr11G10930_001,
GSMUA_Achr3G31590_001, GSMUA_Achr6G26330_001, GSMUA_Achr3G08380_001, GSMUA_Achr6G11290_001, GSMUA_Achr8G17150_001, GSMUA_Achr11G19110_001, GSMUA_Achr11G14660_001, GSMUA_Achr3G02742_001, GSMUA_Achr3G29330_001, GSMUA_Achr9G26690_001, GSMUA_AchrUn_randomG17370_001, GSMUA_Achr3G18830_001, GSMUA_Achr11G01660_001, GSMUA_Achr8G32640_001, GSMUA_Achr8G16280_001, GSMUA_Achr6G12540_001, GSMUA_Achr5G20430_001, GSMUA_Achr4G19580_001, GSMUA_Achr6G36780_001, GSMUA_Achr2G03360_001, GSMUA_Achr7G15570_001, GSMUA_Achr4G02650_001, GSMUA_Achr1G01940_001, GSMUA_Achr9G27200_001, GSMUA_Achr4G33190_001,
GSMUA_Achr7G01160_001, GSMUA_Achr6G20410_001, GSMUA_Achr11G01130_001, GSMUA_Achr4G13940_001, GSMUA_Achr5G06810_001, GSMUA_Achr5G04590_001, GSMUA_Achr9G06160_001, GSMUA_Achr10G13560_001, GSMUA_Achr1G26000_001, GSMUA_Achr6G05390_001, GSMUA_Achr6G11550_001, GSMUA_Achr11G15730_001, GSMUA_Achr3G30990_001, GSMUA_Achr5G26430_001, GSMUA_Achr9G08610_001, GSMUA_Achr5G05050_001, GSMUA_Achr8G02910_001, GSMUA_Achr5G21960_001, GSMUA_Achr9G06950_001, GSMUA_Achr2G06890_001, GSMUA_Achr7G25250_001, GSMUA_Achr2G17500_001, GSMUA_Achr2G09600_001, GSMUA_Achr2G18520_001, GSMUA_Achr2G18970_001,
GSMUA_Achr1G14120_001, GSMUA_Achr5G02024_001, GSMUA_Achr6G01030_001, GSMUA_Achr4G07090_001, GSMUA_Achr8G27290_001, GSMUA_Achr10G11220_001, GSMUA_Achr3G20660_001, GSMUA_Achr6G27780_001, GSMUA_Achr7G02710_001, GSMUA_Achr9G04280_001, GSMUA_Achr1G14050_001, GSMUA_Achr1G21430_001, GSMUA_Achr1G01920_001, GSMUA_Achr3G02320_001, GSMUA_Achr11G11910_001, GSMUA_Achr2G13550_001, GSMUA_AchrUn_randomG24250_001, GSMUA_AchrUn_randomG11100_001, GSMUA_Achr1G17550_001, GSMUA_Achr10G07140_001, GSMUA_Achr11G08490_001, GSMUA_Achr10G25900_001, GSMUA_Achr7G13920_001, GSMUA_Achr9G30950_001, GSMUA_Achr3G31120_001,
GSMUA_Achr8G13980_001, GSMUA_Achr10G23770_001, GSMUA_Achr3G06490_001, GSMUA_Achr9G23860_001, GSMUA_Achr1G09670_001, GSMUA_AchrUn_randomG14700_001, GSMUA_Achr8G05220_001, GSMUA_Achr5G03470_001, GSMUA_Achr3G18000_001, GSMUA_Achr10G21740_001, GSMUA_Achr11G16320_001, GSMUA_Achr3G23880_001, GSMUA_Achr11G22890_001, GSMUA_Achr10G15070_001, GSMUA_Achr3G32380_001, GSMUA_Achr10G17460_001, GSMUA_Achr4G26490_001, GSMUA_Achr8G32730_001, GSMUA_Achr7G05600_001, GSMUA_Achr6G15392_001, GSMUA_Achr9G01530_001, GSMUA_Achr8G02760_001, GSMUA_Achr3G30320_001, GSMUA_Achr7G18230_001, GSMUA_Achr8G02380_001,
GSMUA_Achr5G03910_001, GSMUA_Achr10G13320_001, GSMUA_Achr3G30070_001, GSMUA_Achr3G11720_001, GSMUA_Achr8G01850_001, GSMUA_Achr6G12140_001, GSMUA_Achr9G01210_001, GSMUA_Achr10G21570_001, GSMUA_Achr10G26450_001, GSMUA_Achr11G02310_001, GSMUA_Achr11G14860_001, GSMUA_Achr6G27160_001, GSMUA_AchrUn_randomG19570_001, GSMUA_Achr5G02610_001, GSMUA_Achr7G24010_001, GSMUA_Achr4G02370_001, GSMUA_Achr6G26803_001, GSMUA_Achr3G05100_001, GSMUA_Achr11G15200_001, GSMUA_Achr8G22150_001, GSMUA_Achr4G26580_001, GSMUA_Achr6G30770_001, GSMUA_Achr1G23580_001, GSMUA_Achr9G29760_001, GSMUA_Achr11G11250_001,
GSMUA_Achr7G22360_001, GSMUA_Achr9G22910_001, GSMUA_Achr8G03730_001, GSMUA_Achr1G21380_001, GSMUA_Achr7G22730_001, GSMUA_AchrUn_randomG15660_001, GSMUA_Achr3G22350_001, GSMUA_Achr9G10630_001, GSMUA_Achr6G21240_001, GSMUA_Achr6G15580_001, GSMUA_Achr7G27190_001, GSMUA_Achr7G12810_001, GSMUA_Achr3G20820_001, GSMUA_Achr8G12510_001, GSMUA_Achr2G08550_001, GSMUA_Achr10G22060_001, GSMUA_Achr4G24100_001, GSMUA_Achr6G26802_001, GSMUA_Achr4G24190_001, GSMUA_Achr3G08970_001, GSMUA_Achr5G23830_001, GSMUA_Achr3G15430_001, GSMUA_Achr5G10510_001, GSMUA_Achr6G05990_001, GSMUA_Achr4G00060_001,
GSMUA_Achr10G06660_001, GSMUA_Achr3G14220_001, GSMUA_Achr10G03090_001, GSMUA_Achr6G35780_001, GSMUA_Achr3G29940_001, GSMUA_Achr8G01800_001, GSMUA_Achr11G21380_001, GSMUA_Achr11G25690_001, GSMUA_Achr3G04090_001, GSMUA_AchrUn_randomG11590_001, GSMUA_Achr4G28160_001, GSMUA_Achr4G06100_001, GSMUA_Achr6G35950_001, GSMUA_Achr6G19470_001, GSMUA_Achr5G27810_001, GSMUA_Achr3G11250_001, GSMUA_Achr10G09420_001, GSMUA_Achr6G06950_001, GSMUA_Achr7G24520_001, GSMUA_Achr1G07220_001, GSMUA_Achr2G07540_001, GSMUA_Achr1G00900_001, GSMUA_Achr4G25180_001, GSMUA_Achr9G23040_001, GSMUA_Achr9G16310_001,
GSMUA_Achr7G17230_001, GSMUA_Achr11G01260_001, GSMUA_Achr3G25940_001, GSMUA_Achr8G24620_001, GSMUA_Achr9G27660_001, GSMUA_Achr9G29340_001, GSMUA_Achr6G26760_001, GSMUA_Achr10G09860_001, GSMUA_Achr4G15582_001, GSMUA_Achr8G10590_001, GSMUA_Achr11G12140_001, GSMUA_Achr4G23530_001, GSMUA_Achr7G27350_001, GSMUA_Achr5G18280_001, GSMUA_Achr2G21590_001, GSMUA_Achr6G09650_001, GSMUA_Achr6G23280_001, GSMUA_Achr1G09140_001, GSMUA_AchrUn_randomG14550_001, GSMUA_Achr10G04770_001, GSMUA_Achr2G11300_001, GSMUA_Achr10G30420_001, GSMUA_Achr4G01980_001, GSMUA_Achr3G09260_001, GSMUA_Achr1G02630_001,
GSMUA_Achr5G04860_001, GSMUA_Achr9G24000_001, GSMUA_Achr11G10590_001, GSMUA_Achr10G18780_001, GSMUA_Achr5G11130_001, GSMUA_Achr8G23870_001, GSMUA_Achr7G21650_001, GSMUA_AchrUn_randomG04520_001, GSMUA_Achr9G16500_001, GSMUA_Achr8G13160_001, GSMUA_Achr8G26560_001, GSMUA_Achr4G01590_001, GSMUA_Achr1G11830_001, GSMUA_Achr5G26880_001, GSMUA_Achr5G00950_001, GSMUA_Achr4G01800_001, GSMUA_Achr11G02220_001, GSMUA_Achr9G07110_001, GSMUA_Achr8G30980_001, GSMUA_Achr6G19180_001, GSMUA_Achr10G13820_001, GSMUA_AchrUn_randomG29080_001, GSMUA_Achr4G27760_001, GSMUA_Achr9G15570_001, GSMUA_Achr3G27470_001,
GSMUA_Achr3G04730_001, GSMUA_Achr6G24720_001, GSMUA_AchrUn_randomG24350_001, GSMUA_Achr1G06960_001, GSMUA_Achr1G08500_001, GSMUA_Achr1G20630_001, GSMUA_AchrUn_randomG18860_001, GSMUA_Achr9G13170_001, GSMUA_Achr2G22710_001, GSMUA_Achr6G08720_001, GSMUA_Achr5G13670_001, GSMUA_Achr11G23860_001, GSMUA_AchrUn_randomG11090_001, GSMUA_Achr10G31230_001, GSMUA_Achr1G13630_001, GSMUA_Achr11G01670_001, GSMUA_AchrUn_randomG02560_001, GSMUA_Achr5G21890_001, GSMUA_Achr9G18120_001, GSMUA_Achr6G31090_001, GSMUA_Achr9G10660_001, GSMUA_Achr9G27780_001, GSMUA_AchrUn_randomG10760_001, GSMUA_Achr8G08680_001, GSMUA_Achr2G20480_001,
GSMUA_AchrUn_randomG13240_001, GSMUA_Achr3G23250_001, GSMUA_Achr2G20070_001, GSMUA_Achr8G00360_001, GSMUA_Achr8G33890_001, GSMUA_Achr7G22560_001, GSMUA_Achr8G20620_001, GSMUA_Achr6G06680_001, GSMUA_Achr7G27120_001, GSMUA_Achr4G32410_001, GSMUA_Achr8G29070_001, GSMUA_Achr8G04200_001, GSMUA_Achr6G03950_001, GSMUA_Achr9G08370_001, GSMUA_Achr5G28050_001, GSMUA_Achr1G23140_001, GSMUA_Achr6G11540_001, GSMUA_Achr2G21300_001, GSMUA_Achr3G07850_001, GSMUA_Achr4G28240_001, GSMUA_Achr6G31860_001, GSMUA_Achr6G21330_001, GSMUA_Achr9G10240_001, GSMUA_Achr10G04600_001, GSMUA_Achr1G07500_001,
GSMUA_Achr10G25340_001, GSMUA_Achr8G27660_001, GSMUA_Achr10G22860_001, GSMUA_Achr5G13940_001, GSMUA_Achr1G23260_001, GSMUA_Achr7G14530_001, GSMUA_Achr9G04780_001, GSMUA_Achr6G15520_001, GSMUA_Achr8G20720_001, GSMUA_Achr6G10300_001, GSMUA_Achr10G18470_001, GSMUA_Achr5G24790_001, GSMUA_Achr6G28860_001, GSMUA_Achr5G19610_001, GSMUA_Achr5G29360_001, GSMUA_Achr10G10260_001, GSMUA_AchrUn_randomG12820_001, GSMUA_Achr4G02760_001, GSMUA_Achr5G12990_001, GSMUA_AchrUn_randomG04350_001, GSMUA_Achr11G08160_001, GSMUA_Achr6G20170_001, GSMUA_Achr5G12440_001, GSMUA_Achr8G34530_001, GSMUA_Achr11G01780_001,
GSMUA_Achr3G21150_001, GSMUA_Achr7G10890_001, GSMUA_AchrUn_randomG01970_001, GSMUA_Achr6G11590_001, GSMUA_Achr3G27640_001, GSMUA_Achr6G35770_001, GSMUA_Achr5G20500_001, GSMUA_Achr9G17160_001, GSMUA_Achr11G21180_001, GSMUA_Achr10G24580_001, GSMUA_Achr7G04820_001, GSMUA_Achr5G23740_001, GSMUA_Achr2G22860_001, GSMUA_AchrUn_randomG07890_001, GSMUA_Achr7G10930_001, GSMUA_Achr4G33513_001, GSMUA_Achr7G09970_001, GSMUA_AchrUn_randomG21740_001, GSMUA_Achr6G28230_001, GSMUA_Achr10G25600_001, GSMUA_Achr9G22170_001, GSMUA_Achr8G20850_001, GSMUA_AchrUn_randomG23520_001, GSMUA_Achr1G02170_001, GSMUA_Achr6G24460_001,
GSMUA_Achr4G24660_001, GSMUA_Achr5G18480_001, GSMUA_Achr11G26000_001, GSMUA_Achr1G24760_001, GSMUA_Achr9G03670_001, GSMUA_Achr5G28400_001, GSMUA_Achr3G19550_001, GSMUA_Achr5G09620_001, GSMUA_Achr4G16250_001, GSMUA_Achr5G29020_001, GSMUA_Achr11G25000_001, GSMUA_Achr5G08980_001, GSMUA_Achr6G23100_001, GSMUA_Achr6G20610_001, GSMUA_Achr8G25940_001, GSMUA_Achr7G26610_001, GSMUA_Achr4G12420_001, GSMUA_Achr7G17900_001, GSMUA_Achr3G17870_001, GSMUA_Achr11G10030_001, GSMUA_Achr4G05860_001, GSMUA_Achr7G18190_001, GSMUA_Achr8G30600_001, GSMUA_Achr9G29100_001, GSMUA_Achr6G18430_001,
GSMUA_Achr6G36410_001, GSMUA_Achr7G04750_001, GSMUA_Achr10G09540_001, GSMUA_Achr7G05590_001, GSMUA_Achr8G05880_001, GSMUA_Achr7G04570_001, GSMUA_Achr3G25870_001, GSMUA_Achr5G21680_001, GSMUA_Achr9G26670_001, GSMUA_Achr11G00370_001, GSMUA_Achr10G12160_001, GSMUA_Achr2G17520_001, GSMUA_Achr8G04672_001, GSMUA_Achr2G16080_001, GSMUA_Achr2G10050_001, GSMUA_Achr10G24490_001, GSMUA_Achr4G21650_001, GSMUA_Achr10G07430_001, GSMUA_Achr6G06060_001, GSMUA_Achr10G02540_001, GSMUA_Achr10G05870_001, GSMUA_AchrUn_randomG25200_001, GSMUA_Achr3G10710_001, GSMUA_Achr11G01350_001, GSMUA_Achr11G06880_001,
GSMUA_Achr10G26270_001, GSMUA_Achr11G15310_001, GSMUA_Achr7G21140_001, GSMUA_Achr6G10440_001, GSMUA_Achr9G12370_001, GSMUA_Achr5G25892_001, GSMUA_AchrUn_randomG25480_001, GSMUA_Achr3G19170_001, GSMUA_Achr6G35380_001, GSMUA_Achr1G26220_001, GSMUA_Achr11G14480_001, GSMUA_Achr10G24040_001, GSMUA_Achr6G01300_001, GSMUA_AchrUn_randomG10230_001, GSMUA_AchrUn_randomG22180_001, GSMUA_Achr2G11820_001, GSMUA_Achr11G11330_001, GSMUA_Achr2G14180_001, GSMUA_Achr8G28000_001, GSMUA_Achr10G00260_001, GSMUA_Achr2G19600_001, GSMUA_Achr8G12170_001, GSMUA_Achr6G35430_001, GSMUA_AchrUn_randomG19870_001, GSMUA_Achr6G33290_001,
GSMUA_Achr2G11790_001, GSMUA_Achr5G18510_001, GSMUA_Achr6G33950_001, GSMUA_Achr1G13810_001, GSMUA_Achr3G23710_001, GSMUA_Achr9G21270_001, GSMUA_Achr10G24020_001, GSMUA_Achr3G19430_001, GSMUA_Achr9G28710_001, GSMUA_Achr8G30080_001, GSMUA_Achr7G19820_001, GSMUA_Achr6G32760_001, GSMUA_Achr5G27210_001, GSMUA_Achr8G02740_001, GSMUA_Achr11G00510_001, GSMUA_Achr6G29980_001, GSMUA_Achr5G20940_001, GSMUA_Achr2G04580_001, GSMUA_Achr4G05200_001, GSMUA_Achr5G29450_001, GSMUA_Achr3G06630_001, GSMUA_Achr9G01110_001, GSMUA_Achr6G12770_001, GSMUA_Achr1G05880_001, GSMUA_Achr10G04810_001,
GSMUA_Achr7G13110_001, GSMUA_Achr8G26740_001, GSMUA_Achr6G25240_001, GSMUA_Achr4G14800_001, GSMUA_Achr7G15970_001, GSMUA_Achr8G01690_001, GSMUA_Achr5G04640_001, GSMUA_Achr2G06940_001, GSMUA_Achr4G08330_001, GSMUA_Achr6G12320_001, GSMUA_Achr9G22510_001, GSMUA_Achr3G18360_001, GSMUA_Achr1G16750_001, GSMUA_Achr8G13700_001, GSMUA_Achr6G13200_001, GSMUA_Achr3G30840_001, GSMUA_Achr6G00350_001, GSMUA_Achr11G13770_001, GSMUA_Achr6G12440_001, GSMUA_Achr10G09320_001, GSMUA_Achr3G17640_001, GSMUA_Achr4G07300_001, GSMUA_Achr1G18410_001, GSMUA_Achr2G20140_001, GSMUA_Achr8G14220_001,
GSMUA_AchrUn_randomG02570_001, GSMUA_Achr7G01960_001, GSMUA_Achr1G26910_001, GSMUA_Achr5G08990_001, GSMUA_Achr8G11430_001, GSMUA_Achr1G02430_001, GSMUA_Achr5G28300_001, GSMUA_Achr5G24210_001, GSMUA_Achr11G00640_001, GSMUA_Achr11G17560_001, GSMUA_Achr5G07240_001, GSMUA_Achr3G20990_001, GSMUA_Achr6G21800_001, GSMUA_Achr7G06020_001, GSMUA_Achr5G06860_001, GSMUA_Achr2G15250_001, GSMUA_Achr1G15930_001, GSMUA_Achr4G02100_001, GSMUA_Achr11G18680_001, GSMUA_Achr8G30380_001, GSMUA_Achr2G06210_001, GSMUA_Achr11G25830_001, GSMUA_Achr8G00160_001, GSMUA_Achr7G09650_001, GSMUA_AchrUn_randomG19480_001,
GSMUA_Achr8G27750_001, GSMUA_AchrUn_randomG11250_001, GSMUA_Achr5G24620_001, GSMUA_Achr6G16713_001, GSMUA_Achr4G02110_001, GSMUA_Achr9G20790_001, GSMUA_Achr9G02660_001, GSMUA_Achr1G22980_001, GSMUA_Achr3G05860_001, GSMUA_Achr6G23750_001, GSMUA_Achr9G16570_001, GSMUA_Achr10G16550_001, GSMUA_Achr3G11030_001, GSMUA_Achr1G13660_001, GSMUA_Achr10G20150_001, GSMUA_Achr11G03280_001, GSMUA_Achr9G13610_001, GSMUA_Achr1G22450_001, GSMUA_Achr4G09130_001, GSMUA_Achr2G18320_001, GSMUA_Achr10G05530_001, GSMUA_Achr4G07200_001, GSMUA_Achr4G01650_001, GSMUA_Achr9G24580_001, GSMUA_Achr7G21350_001,
GSMUA_Achr6G19040_001, GSMUA_Achr3G11050_001, GSMUA_Achr3G18350_001, GSMUA_Achr9G29990_001, GSMUA_Achr4G33670_001, GSMUA_Achr5G12590_001, GSMUA_Achr3G18890_001, GSMUA_AchrUn_randomG25590_001, GSMUA_Achr10G21110_001, GSMUA_Achr6G24710_001, GSMUA_Achr5G02025_001, GSMUA_Achr3G18670_001, GSMUA_Achr8G30180_001, GSMUA_Achr5G02730_001, GSMUA_Achr10G29110_001, GSMUA_Achr8G30310_001, GSMUA_Achr10G04950_001, GSMUA_Achr5G26230_001, GSMUA_Achr9G17770_001, GSMUA_AchrUn_randomG14640_001, GSMUA_Achr6G23240_001, GSMUA_Achr5G19760_001, GSMUA_Achr10G28250_001, GSMUA_Achr9G26800_001, GSMUA_Achr7G12960_001,
GSMUA_Achr7G21340_001, GSMUA_Achr7G25700_001, GSMUA_Achr1G20070_001, GSMUA_Achr8G25250_001, GSMUA_Achr10G03380_001, GSMUA_Achr10G05510_001, GSMUA_Achr10G23210_001, GSMUA_Achr7G19110_001, GSMUA_Achr3G25260_001, GSMUA_AchrUn_randomG03940_001, GSMUA_Achr6G26060_001, GSMUA_Achr3G29850_001, GSMUA_Achr10G27080_001, GSMUA_Achr3G22890_001, GSMUA_Achr11G04950_001, GSMUA_Achr11G11610_001, GSMUA_Achr7G23610_001, GSMUA_Achr5G05300_001, GSMUA_Achr10G31340_001, GSMUA_Achr7G09600_001, GSMUA_Achr6G31850_001, GSMUA_Achr2G10220_001, GSMUA_Achr6G01820_001, GSMUA_Achr11G23560_001, GSMUA_Achr1G16252_001,
GSMUA_Achr10G07480_001, GSMUA_Achr5G23590_001, GSMUA_Achr9G03710_001, GSMUA_AchrUn_randomG18510_001, GSMUA_Achr1G16240_001, GSMUA_Achr1G18530_001, GSMUA_Achr9G28260_001, GSMUA_Achr10G31450_001, GSMUA_Achr2G04270_001, GSMUA_Achr7G18740_001, GSMUA_Achr7G18300_001, GSMUA_Achr8G24150_001, GSMUA_Achr8G11730_001, GSMUA_Achr1G09870_001, GSMUA_Achr11G01860_001, GSMUA_Achr8G04560_001, GSMUA_Achr11G26660_001, GSMUA_Achr8G05250_001, GSMUA_Achr9G19220_001, GSMUA_Achr8G23860_001, GSMUA_Achr1G11000_001, GSMUA_Achr9G22930_001, GSMUA_Achr1G17460_001, GSMUA_AchrUn_randomG07690_001, GSMUA_Achr4G14770_001,
GSMUA_Achr8G26380_001, GSMUA_Achr8G31820_001, GSMUA_Achr10G08500_001, GSMUA_Achr7G02810_001, GSMUA_Achr8G12250_001, GSMUA_Achr3G07970_001, GSMUA_Achr2G05880_001, GSMUA_Achr11G20850_001, GSMUA_Achr6G17820_001, GSMUA_Achr4G00840_001, GSMUA_Achr11G08360_001, GSMUA_Achr3G06330_001, GSMUA_Achr9G09420_001, GSMUA_Achr1G01250_001, GSMUA_Achr8G27570_001, GSMUA_Achr8G07490_001, GSMUA_Achr7G23270_001

Regulon: GSMUA_Achr5G09160_001 targets
